A KEGG organism pathway
Organism: Corynebacterium rouxii (Prokaryotes > Bacteria > Actinomycetota > Corynebacterium)
The steps and any description are KEGG's general ones. This genome's genes are matched to them by orthology.
Only part of this genome's gene assignments is listed here.

Reactions
Acetyl-CoA <=> Malonyl-CoA. ATP + Acetyl-CoA + HCO3- <=> ADP + Orthophosphate + Malonyl-CoA (R00742, EC 6.4.1.2). Catalysed by acetyl-CoA/propionyl-CoA/long-chain acyl-CoA carboxylase, biotin carboxylase, biotin carboxyl carrier protein: FRC0190_00657.
Hexadecanoic acid => Palmitoyl-CoA. ATP + Hexadecanoic acid + CoA <=> AMP + Palmitoyl-CoA + Diphosphate (R01280, EC 6.2.1.3). Catalysed by long-chain-fatty-acid---CoA ligase: FRC0190_00384, FRC0190_00385, FRC0190_01750.
Long-chain fatty acid => Long-chain acyl-CoA. ATP + Long-chain fatty acid + CoA <=> AMP + Diphosphate + Long-chain acyl-CoA (R00390, EC 6.2.1.3). Catalysed by long-chain-fatty-acid---CoA ligase: FRC0190_00384, FRC0190_00385, FRC0190_01750.

The pathway described above: Fatty acid biosynthesis - Corynebacterium rouxii
KEGG pathway crf00061
Class: Metabolism > Lipid metabolism

Modules complete in this genome
beta-Oxidation, acyl-CoA synthesis (M00086)
